Organism: Halosaccharopolyspora lacisalsi. Proteins placed by automatic annotation (unreviewed entries).

Sub-pathway: D-glyceraldehyde 3-phosphate and glycerone phosphate from D-glucose
Step 2 of 4: glucose-6-phosphate isomerase (EC 5.3.1.9). Genes: pgi (FHX42_000943, A0A839DQ36)
  alpha-D-glucose 6-phosphate = beta-D-fructose 6-phosphate [RHEA:11816]
Step 3 of 4: diphosphate--fructose-6-phosphate 1-phosphotransferase (EC 2.7.1.90). Genes: pfp (FHX42_002997, A0A839E2J8)
  beta-D-fructose 6-phosphate + diphosphate = beta-D-fructose 1,6-bisphosphate + phosphate + H(+) [RHEA:13613]
Step 4 of 4: fructose-bisphosphate aldolase (EC 4.1.2.13). Genes: FHX42_002241 (A0A839DTS7)
  beta-D-fructose 1,6-bisphosphate = D-glyceraldehyde 3-phosphate + dihydroxyacetone phosphate [RHEA:14729]

Sub-pathway: D-glyceraldehyde 3-phosphate from glycerone phosphate
Step 1 of 1: triose-phosphate isomerase (EC 5.3.1.1). Genes: tpiA (FHX42_000901, A0A839DNM3)
  D-glyceraldehyde 3-phosphate = dihydroxyacetone phosphate [RHEA:18585]

Sub-pathway: pyruvate from D-glyceraldehyde 3-phosphate
Step 2 of 5: phosphoglycerate kinase (EC 2.7.2.3). Genes: pgk (FHX42_000900, A0A839DWK1)
  (2R)-3-phosphoglycerate + ATP = (2R)-3-phospho-glyceroyl phosphate + ADP [RHEA:14801]
Step 3 of 5: phosphoglycerate mutase (2,3-diphosphoglycerate-dependent) (EC 5.4.2.11); phosphoglycerate mutase (2,3-diphosphoglycerate-independent) (EC 5.4.2.12). Genes: gpmA (FHX42_004561, A0A839E631)
  (2R)-2-phosphoglycerate = (2R)-3-phosphoglycerate [RHEA:15901]
Step 4 of 5: phosphopyruvate hydratase (EC 4.2.1.11). Genes: eno (FHX42_000160, A0A839DUK5)
  (2R)-2-phosphoglycerate = phosphoenolpyruvate + H2O [RHEA:10164]
Step 5 of 5: pyruvate kinase (EC 2.7.1.40). Genes: FHX42_003202 (A0A839E000)
  pyruvate + ATP = phosphoenolpyruvate + ADP + H(+) [RHEA:18157]

Pathway: glycolysis (carbohydrate degradation) in Halosaccharopolyspora lacisalsi.
